A KEGG organism pathway
Organism: Campylobacter hyointestinalis (Prokaryotes > Bacteria > Campylobacterota > Campylobacter)
Genes are placed on KEGG's reference pathway by orthology. The organism may not use every step.

Reaction sequence 1:
1. Acetyl-CoA <=> Acetyl phosphate. Acetyl-CoA + Orthophosphate <=> CoA + Acetyl phosphate (R00230, EC 2.3.1.8). Catalysed by phosphate acetyltransferase: pta (CHH_0749).
2. Acetyl phosphate <=> Acetate. ATP + Acetate <=> ADP + Acetyl phosphate (R00315, EC 2.7.2.1). Catalysed by acetate kinase: ackA (CHH_0748).

Name of this pathway: Taurine and hypotaurine metabolism - Campylobacter hyointestinalis
KEGG pathway chyo00430
Class: Metabolism > Metabolism of other amino acids

Modules complete in this genome:
- Phosphate acetyltransferase-acetate kinase pathway, acetyl-CoA => acetate (M00579)
